A KEGG organism pathway
Organism: Bacteroides faecis (Prokaryotes > Bacteria > Bacteroidota > Bacteroides)
The steps and any description are KEGG's general ones. This genome's genes are matched to them by orthology.
Only part of this genome's gene assignments is listed here.

[Genes]
- ligA (K6V30_16150): NAD-dependent DNA ligase LigA [K01972; EC 6.5.1.2]
- dnaE (K6V30_00765): DNA polymerase III subunit alpha [K02337; EC 2.7.7.7]
- dnaN (K6V30_16350): DNA polymerase III subunit beta [K02338; EC 2.7.7.7]
- dnaN (K6V30_19965): DNA polymerase III subunit beta [K02338; EC 2.7.7.7]
- holA (K6V30_16175): DNA polymerase III subunit delta [K02340; EC 2.7.7.7]
- K6V30_07560: DNA polymerase III subunit [K02341; EC 2.7.7.7]
- K6V30_19960: 3'-5' exonuclease [K02342; EC 2.7.7.7]
- K6V30_20415: 3'-5' exonuclease [K02342; EC 2.7.7.7]
- K6V30_21705: DNA polymerase III subunit gamma\/tau [K02343; EC 2.7.7.7]
- ssb (K6V30_20710): single-stranded DNA-binding protein [K03111]
- mutS (K6V30_04300): DNA mismatch repair protein MutS [K03555]
- mutL (K6V30_07700): DNA mismatch repair endonuclease MutL [K03572]
- xseA (K6V30_07895): exodeoxyribonuclease VII large subunit [K03601; EC 3.1.11.6]
- xseB (K6V30_07900): exodeoxyribonuclease VII small subunit [K03602; EC 3.1.11.6]
- K6V30_15240: UvrD-helicase domain-containing protein [K03657; EC 5.6.2.4]
- K6V30_23715: UvrD-helicase domain-containing protein [K03657; EC 5.6.2.4]
- K6V30_11830: Smr/MutS family protein [K07456]
- recJ (K6V30_08140): single-stranded-DNA-specific exonuclease RecJ [K07462; EC 3.1.-.-]

The pathway described above: Mismatch repair - Bacteroides faecis
KEGG pathway bfe03430
Class: Genetic Information Processing > Replication and repair
